Phosphatidylethanolamine biosynthesis in Coccomyxa subellipsoidea C-169

Class: Phospholipid metabolism. Proteins placed by automatic annotation (unreviewed entries).

Sub-pathway: phosphatidylethanolamine from CDP-diacylglycerol
Step 1 of 2: CDP-diacylglycerol--serine O-phosphatidyltransferase (EC 2.7.8.8). Genes: COCSUDRAFT_34906 (I0ZAE9)
  a CDP-1,2-diacyl-sn-glycerol + L-serine = a 1,2-diacyl-sn-glycero-3-phospho-L-serine + CMP + H(+) [RHEA:16913]

Not placed at a step:
Other members. Genes: COCSUDRAFT_38700 (I0YIN9), COCSUDRAFT_65868 (I0YY60)
